LOC105043733 targets (part 2 of 2)
Elaeis guineensis, PlantRegMap

Product: ethylene-responsive transcription factor ERF105
Method: promoter scan with the factor's binding motif, no further support

Genes with the motif in their promoter, continued:
LOC105047232, LOC105047238, LOC105047239, LOC105047249, LOC105047256, LOC105047257, LOC105047263, LOC105047267, LOC105047309, LOC105047312, LOC105047317, LOC105047353, LOC105047356, LOC105047368, LOC105047373, LOC105047374, LOC105047380, LOC105047388, LOC105047424, LOC105047430, LOC105047435, LOC105047436, LOC105047438, LOC105047450, LOC105047451,
LOC105047494, LOC105047513, LOC105047528, LOC105047533, LOC105047535, LOC105047538, LOC105047548, LOC105047558, LOC105047570, LOC105047575, LOC105047581, LOC105047582, LOC105047589, LOC105047606, LOC105047615, LOC105047620, LOC105047651, LOC105047660, LOC105047665, LOC105047681, LOC105047700, LOC105047739, LOC105047747, LOC105047752, LOC105047758,
LOC105047786, LOC105047788, LOC105047790, LOC105047813, LOC105047816, LOC105047843, LOC105047850, LOC105047851, LOC105047870, LOC105047882, LOC105047894, LOC105047898, LOC105047900, LOC105047909, LOC105047928, LOC105047930, LOC105047949, LOC105047955, LOC105047963, LOC105047971, LOC105047995, LOC105047998, LOC105048011, LOC105048029, LOC105048065,
LOC105048069, LOC105048077, LOC105048086, LOC105048088, LOC105048105, LOC105048122, LOC105048130, LOC105048144, LOC105048146, LOC105048150, LOC105048165, LOC105048166, LOC105048168, LOC105048175, LOC105048195, LOC105048201, LOC105048209, LOC105048227, LOC105048230, LOC105048250, LOC105048265, LOC105048279, LOC105048298, LOC105048302, LOC105048316,
LOC105048318, LOC105048322, LOC105048336, LOC105048347, LOC105048357, LOC105048361, LOC105048367, LOC105048386, LOC105048389, LOC105048390, LOC105048392, LOC105048414, LOC105048417, LOC105048420, LOC105048459, LOC105048471, LOC105048477, LOC105048479, LOC105048480, LOC105048482, LOC105048485, LOC105048486, LOC105048499, LOC105048512, LOC105048526,
LOC105048528, LOC105048566, LOC105048570, LOC105048585, LOC105048590, LOC105048595, LOC105048603, LOC105048620, LOC105048662, LOC105048665, LOC105048668, LOC105048672, LOC105048676, LOC105048677, LOC105048693, LOC105048697, LOC105048699, LOC105048703, LOC105048711, LOC105048715, LOC105048716, LOC105048722, LOC105048731, LOC105048733, LOC105048750,
LOC105048754, LOC105048756, LOC105048788, LOC105048796, LOC105048804, LOC105048818, LOC105048833, LOC105048834, LOC105048841, LOC105048854, LOC105048859, LOC105048875, LOC105048880, LOC105048883, LOC105048888, LOC105048891, LOC105048893, LOC105048895, LOC105048904, LOC105048905, LOC105048933, LOC105048937, LOC105048939, LOC105048942, LOC105048943,
LOC105048950, LOC105048958, LOC105048980, LOC105048989, LOC105048995, LOC105049013, LOC105049015, LOC105049027, LOC105049032, LOC105049047, LOC105049052, LOC105049073, LOC105049080, LOC105049086, LOC105049092, LOC105049099, LOC105049109, LOC105049119, LOC105049136, LOC105049157, LOC105049158, LOC105049162, LOC105049170, LOC105049182, LOC105049184,
LOC105049197, LOC105049209, LOC105049228, LOC105049233, LOC105049234, LOC105049239, LOC105049246, LOC105049253, LOC105049254, LOC105049258, LOC105049271, LOC105049272, LOC105049298, LOC105049311, LOC105049314, LOC105049333, LOC105049337, LOC105049344, LOC105049354, LOC105049360, LOC105049365, LOC105049372, LOC105049375, LOC105049376, LOC105049392,
LOC105049401, LOC105049402, LOC105049403, LOC105049407, LOC105049411, LOC105049454, LOC105049469, LOC105049470, LOC105049475, LOC105049478, LOC105049485, LOC105049496, LOC105049500, LOC105049501, LOC105049504, LOC105049525, LOC105049532, LOC105049553, LOC105049563, LOC105049566, LOC105049578, LOC105049580, LOC105049581, LOC105049585, LOC105049587,
LOC105049592, LOC105049594, LOC105049612, LOC105049624, LOC105049625, LOC105049629, LOC105049652, LOC105049655, LOC105049661, LOC105049666, LOC105049682, LOC105049684, LOC105049685, LOC105049686, LOC105049690, LOC105049704, LOC105049713, LOC105049723, LOC105049743, LOC105049759, LOC105049779, LOC105049781, LOC105049801, LOC105049812, LOC105049815,
LOC105049821, LOC105049829, LOC105049847, LOC105049850, LOC105049866, LOC105049869, LOC105049875, LOC105049905, LOC105049908, LOC105049925, LOC105049926, LOC105049935, LOC105049970, LOC105049971, LOC105049984, LOC105049991, LOC105050002, LOC105050003, LOC105050006, LOC105050013, LOC105050027, LOC105050049, LOC105050068, LOC105050070, LOC105050072,
LOC105050079, LOC105050081, LOC105050088, LOC105050089, LOC105050091, LOC105050115, LOC105050124, LOC105050136, LOC105050142, LOC105050144, LOC105050151, LOC105050157, LOC105050163, LOC105050168, LOC105050171, LOC105050176, LOC105050177, LOC105050200, LOC105050201, LOC105050217, LOC105050221, LOC105050222, LOC105050229, LOC105050258, LOC105050267,
LOC105050268, LOC105050271, LOC105050272, LOC105050308, LOC105050309, LOC105050348, LOC105050350, LOC105050363, LOC105050365, LOC105050370, LOC105050381, LOC105050413, LOC105050416, LOC105050436, LOC105050443, LOC105050459, LOC105050465, LOC105050542, LOC105050545, LOC105050553, LOC105050570, LOC105050588, LOC105050608, LOC105050611, LOC105050613,
LOC105050614, LOC105050617, LOC105050618, LOC105050621, LOC105050633, LOC105050677, LOC105050694, LOC105050696, LOC105050714, LOC105050720, LOC105050733, LOC105050739, LOC105050744, LOC105050754, LOC105050769, LOC105050792, LOC105050793, LOC105050815, LOC105050820, LOC105050832, LOC105050836, LOC105050839, LOC105050841, LOC105050858, LOC105050863,
LOC105050879, LOC105050881, LOC105050885, LOC105050893, LOC105050895, LOC105050896, LOC105050901, LOC105050905, LOC105050918, LOC105050923, LOC105050938, LOC105050943, LOC105050945, LOC105050951, LOC105050959, LOC105050964, LOC105050969, LOC105050980, LOC105050989, LOC105050998, LOC105051009, LOC105051013, LOC105051017, LOC105051031, LOC105051037,
LOC105051053, LOC105051063, LOC105051067, LOC105051089, LOC105051092, LOC105051093, LOC105051095, LOC105051096, LOC105051100, LOC105051102, LOC105051105, LOC105051111, LOC105051119, LOC105051131, LOC105051141, LOC105051145, LOC105051157, LOC105051166, LOC105051174, LOC105051188, LOC105051196, LOC105051215, LOC105051217, LOC105051219, LOC105051235,
LOC105051266, LOC105051270, LOC105051271, LOC105051273, LOC105051283, LOC105051291, LOC105051296, LOC105051303, LOC105051317, LOC105051323, LOC105051332, LOC105051338, LOC105051339, LOC105051349, LOC105051356, LOC105051362, LOC105051389, LOC105051390, LOC105051405, LOC105051409, LOC105051415, LOC105051426, LOC105051429, LOC105051445, LOC105051446,
LOC105051452, LOC105051456, LOC105051458, LOC105051466, LOC105051474, LOC105051500, LOC105051504, LOC105051505, LOC105051506, LOC105051525, LOC105051569, LOC105051570, LOC105051577, LOC105051586, LOC105051603, LOC105051604, LOC105051605, LOC105051610, LOC105051620, LOC105051623, LOC105051625, LOC105051640, LOC105051667, LOC105051670, LOC105051682,
LOC105051696, LOC105051718, LOC105051719, LOC105051721, LOC105051746, LOC105051749, LOC105051751, LOC105051754, LOC105051770, LOC105051773, LOC105051774, LOC105051775, LOC105051786, LOC105051787, LOC105051799, LOC105051801, LOC105051809, LOC105051814, LOC105051817, LOC105051819, LOC105051828, LOC105051834, LOC105051837, LOC105051838, LOC105051839,
LOC105051851, LOC105051869, LOC105051874, LOC105051885, LOC105051891, LOC105051908, LOC105051920, LOC105051924, LOC105051929, LOC105051937, LOC105051941, LOC105051943, LOC105051945, LOC105051947, LOC105051953, LOC105051966, LOC105051971, LOC105051980, LOC105051984, LOC105051987, LOC105051998, LOC105052008, LOC105052026, LOC105052030, LOC105052055,
LOC105052060, LOC105052062, LOC105052064, LOC105052066, LOC105052075, LOC105052105, LOC105052106, LOC105052112, LOC105052123, LOC105052136, LOC105052144, LOC105052168, LOC105052175, LOC105052181, LOC105052191, LOC105052212, LOC105052213, LOC105052218, LOC105052219, LOC105052221, LOC105052225, LOC105052232, LOC105052241, LOC105052242, LOC105052252,
LOC105052255, LOC105052257, LOC105052260, LOC105052268, LOC105052302, LOC105052311, LOC105052336, LOC105052340, LOC105052348, LOC105052351, LOC105052358, LOC105052365, LOC105052374, LOC105052392, LOC105052406, LOC105052407, LOC105052437, LOC105052453, LOC105052468, LOC105052483, LOC105052486, LOC105052513, LOC105052514, LOC105052516, LOC105052526,
LOC105052540, LOC105052547, LOC105052552, LOC105052559, LOC105052564, LOC105052566, LOC105052571, LOC105052577, LOC105052586, LOC105052602, LOC105052603, LOC105052608, LOC105052611, LOC105052612, LOC105052619, LOC105052632, LOC105052638, LOC105052641, LOC105052659, LOC105052664, LOC105052668, LOC105052680, LOC105052696, LOC105052715, LOC105052716,
LOC105052730, LOC105052735, LOC105052750, LOC105052755, LOC105052763, LOC105052767, LOC105052773, LOC105052776, LOC105052793, LOC105052806, LOC105052811, LOC105052821, LOC105052824, LOC105052827, LOC105052860, LOC105052863, LOC105052869, LOC105052875, LOC105052879, LOC105052880, LOC105052884, LOC105052888, LOC105052893, LOC105052898, LOC105052907,
LOC105052908, LOC105052928, LOC105052951, LOC105052961, LOC105052973, LOC105052974, LOC105052978, LOC105052981, LOC105052985, LOC105052990, LOC105053010, LOC105053017, LOC105053018, LOC105053022, LOC105053031, LOC105053032, LOC105053033, LOC105053056, LOC105053068, LOC105053078, LOC105053079, LOC105053082, LOC105053093, LOC105053096, LOC105053108,
LOC105053129, LOC105053144, LOC105053153, LOC105053162, LOC105053167, LOC105053177, LOC105053188, LOC105053217, LOC105053259, LOC105053268, LOC105053279, LOC105053280, LOC105053282, LOC105053286, LOC105053303, LOC105053307, LOC105053309, LOC105053318, LOC105053326, LOC105053327, LOC105053331, LOC105053335, LOC105053337, LOC105053346, LOC105053347,
LOC105053351, LOC105053358, LOC105053369, LOC105053373, LOC105053377, LOC105053399, LOC105053446, LOC105053460, LOC105053461, LOC105053468, LOC105053477, LOC105053481, LOC105053496, LOC105053498, LOC105053499, LOC105053500, LOC105053501, LOC105053507, LOC105053515, LOC105053519, LOC105053520, LOC105053530, LOC105053537, LOC105053539, LOC105053548,
LOC105053556, LOC105053603, LOC105053609, LOC105053610, LOC105053615, LOC105053621, LOC105053638, LOC105053643, LOC105053660, LOC105053671, LOC105053711, LOC105053720, LOC105053725, LOC105053732, LOC105053740, LOC105053753, LOC105053757, LOC105053769, LOC105053777, LOC105053781, LOC105053785, LOC105053803, LOC105053804, LOC105053824, LOC105053827,
LOC105053836, LOC105053837, LOC105053840, LOC105053846, LOC105053852, LOC105053854, LOC105053868, LOC105053870, LOC105053875, LOC105053881, LOC105053883, LOC105053884, LOC105053903, LOC105053904, LOC105053909, LOC105053918, LOC105053930, LOC105053963, LOC105053974, LOC105053980, LOC105053994, LOC105053995, LOC105053999, LOC105054002, LOC105054012,
LOC105054019, LOC105054022, LOC105054023, LOC105054029, LOC105054076, LOC105054082, LOC105054090, LOC105054102, LOC105054106, LOC105054114, LOC105054118, LOC105054124, LOC105054130, LOC105054132, LOC105054136, LOC105054141, LOC105054149, LOC105054150, LOC105054162, LOC105054169, LOC105054181, LOC105054188, LOC105054191, LOC105054215, LOC105054219,
LOC105054227, LOC105054262, LOC105054264, LOC105054272, LOC105054302, LOC105054316, LOC105054320, LOC105054324, LOC105054335, LOC105054341, LOC105054365, LOC105054390, LOC105054397, LOC105054401, LOC105054427, LOC105054434, LOC105054437, LOC105054449, LOC105054462, LOC105054463, LOC105054474, LOC105054480, LOC105054492, LOC105054514, LOC105054522,
LOC105054525, LOC105054532, LOC105054533, LOC105054543, LOC105054547, LOC105054548, LOC105054563, LOC105054566, LOC105054567, LOC105054578, LOC105054579, LOC105054589, LOC105054595, LOC105054599, LOC105054608, LOC105054611, LOC105054614, LOC105054634, LOC105054675, LOC105054677, LOC105054696, LOC105054701, LOC105054719, LOC105054721, LOC105054722,
LOC105054731, LOC105054738, LOC105054768, LOC105054775, LOC105054781, LOC105054788, LOC105054790, LOC105054797, LOC105054805, LOC105054815, LOC105054817, LOC105054824, LOC105054831, LOC105054908, LOC105054915, LOC105054916, LOC105054917, LOC105054920, LOC105054928, LOC105054950, LOC105054972, LOC105054975, LOC105054992, LOC105054993, LOC105054998,
LOC105055000, LOC105055009, LOC105055016, LOC105055025, LOC105055035, LOC105055059, LOC105055063, LOC105055064, LOC105055073, LOC105055078, LOC105055095, LOC105055097, LOC105055102, LOC105055120, LOC105055122, LOC105055132, LOC105055137, LOC105055152, LOC105055181, LOC105055187, LOC105055188, LOC105055208, LOC105055232, LOC105055233, LOC105055234,
LOC105055242, LOC105055255, LOC105055276, LOC105055280, LOC105055298, LOC105055301, LOC105055302, LOC105055304, LOC105055309, LOC105055328, LOC105055329, LOC105055335, LOC105055338, LOC105055340, LOC105055346, LOC105055348, LOC105055353, LOC105055364, LOC105055368, LOC105055375, LOC105055380, LOC105055385, LOC105055387, LOC105055399, LOC105055400,
LOC105055408, LOC105055413, LOC105055418, LOC105055442, LOC105055445, LOC105055453, LOC105055456, LOC105055469, LOC105055478, LOC105055492, LOC105055502, LOC105055516, LOC105055521, LOC105055527, LOC105055528, LOC105055532, LOC105055543, LOC105055548, LOC105055578, LOC105055581, LOC105055597, LOC105055607, LOC105055622, LOC105055626, LOC105055658,
LOC105055659, LOC105055668, LOC105055670, LOC105055685, LOC105055688, LOC105055703, LOC105055719, LOC105055727, LOC105055749, LOC105055768, LOC105055774, LOC105055799, LOC105055802, LOC105055806, LOC105055811, LOC105055818, LOC105055822, LOC105055843, LOC105055874, LOC105055880, LOC105055894, LOC105055901, LOC105055903, LOC105055919, LOC105055922,
LOC105055924, LOC105055925, LOC105055926, LOC105055935, LOC105055943, LOC105055955, LOC105055963, LOC105055965, LOC105055967, LOC105056021, LOC105056022, LOC105056023, LOC105056032, LOC105056034, LOC105056049, LOC105056067, LOC105056072, LOC105056074, LOC105056088, LOC105056089, LOC105056096, LOC105056097, LOC105056101, LOC105056119, LOC105056123,
LOC105056125, LOC105056126, LOC105056132, LOC105056135, LOC105056138, LOC105056150, LOC105056155, LOC105056167, LOC105056173, LOC105056183, LOC105056184, LOC105056190, LOC105056198, LOC105056203, LOC105056212, LOC105056216, LOC105056218, LOC105056220, LOC105056239, LOC105056250, LOC105056253, LOC105056259, LOC105056263, LOC105056273, LOC105056274,
LOC105056282, LOC105056293, LOC105056327, LOC105056336, LOC105056337, LOC105056346, LOC105056351, LOC105056359, LOC105056388, LOC105056393, LOC105056400, LOC105056404, LOC105056414, LOC105056419, LOC105056421, LOC105056426, LOC105056451, LOC105056459, LOC105056461, LOC105056471, LOC105056478, LOC105056484, LOC105056490, LOC105056504, LOC105056505,
LOC105056507, LOC105056510, LOC105056512, LOC105056516, LOC105056520, LOC105056533, LOC105056551, LOC105056578, LOC105056603, LOC105056624, LOC105056638, LOC105056641, LOC105056646, LOC105056657, LOC105056674, LOC105056684, LOC105056686, LOC105056687, LOC105056696, LOC105056703, LOC105056704, LOC105056712, LOC105056726, LOC105056734, LOC105056736,
LOC105056739, LOC105056747, LOC105056759, LOC105056765, LOC105056768, LOC105056775, LOC105056784, LOC105056785, LOC105056797, LOC105056807, LOC105056808, LOC105056828, LOC105056831, LOC105056837, LOC105056860, LOC105056868, LOC105056879, LOC105056890, LOC105056908, LOC105056913, LOC105056920, LOC105056921, LOC105056922, LOC105056923, LOC105056932,
LOC105056947, LOC105056957, LOC105056958, LOC105056965, LOC105056966, LOC105056986, LOC105056997, LOC105057008, LOC105057014, LOC105057015, LOC105057028, LOC105057033, LOC105057034, LOC105057036, LOC105057038, LOC105057039, LOC105057048, LOC105057050, LOC105057058, LOC105057062, LOC105057064, LOC105057065, LOC105057082, LOC105057083, LOC105057091,
LOC105057092, LOC105057096, LOC105057100, LOC105057102, LOC105057103, LOC105057109, LOC105057159, LOC105057161, LOC105057170, LOC105057186, LOC105057200, LOC105057214, LOC105057235, LOC105057240, LOC105057242, LOC105057243, LOC105057245, LOC105057258, LOC105057293, LOC105057295, LOC105057308, LOC105057332, LOC105057334, LOC105057339, LOC105057342,
LOC105057351, LOC105057354, LOC105057358, LOC105057362, LOC105057365, LOC105057374, LOC105057378, LOC105057384, LOC105057385, LOC105057387, LOC105057391, LOC105057440, LOC105057448, LOC105057450, LOC105057458, LOC105057472, LOC105057479, LOC105057517, LOC105057523, LOC105057550, LOC105057557, LOC105057559, LOC105057561, LOC105057565, LOC105057577,
LOC105057578, LOC105057589, LOC105057596, LOC105057598, LOC105057601, LOC105057610, LOC105057638, LOC105057643, LOC105057675, LOC105057676, LOC105057698, LOC105057701, LOC105057712, LOC105057725, LOC105057734, LOC105057738, LOC105057763, LOC105057779, LOC105057781, LOC105057782, LOC105057784, LOC105057787, LOC105057802, LOC105057804, LOC105057811,
LOC105057814, LOC105057844, LOC105057853, LOC105057863, LOC105057887, LOC105057889, LOC105057891, LOC105057906, LOC105057912, LOC105057928, LOC105057934, LOC105057938, LOC105057950, LOC105057958, LOC105057964, LOC105057965, LOC105057985, LOC105057986, LOC105058007, LOC105058013, LOC105058034, LOC105058041, LOC105058055, LOC105058062, LOC105058079,
LOC105058098, LOC105058116, LOC105058131, LOC105058148, LOC105058155, LOC105058156, LOC105058165, LOC105058166, LOC105058169, LOC105058182, LOC105058190, LOC105058191, LOC105058201, LOC105058208, LOC105058212, LOC105058213, LOC105058220, LOC105058230, LOC105058237, LOC105058252, LOC105058266, LOC105058281, LOC105058285, LOC105058293, LOC105058299,
LOC105058302, LOC105058303, LOC105058310, LOC105058340, LOC105058351, LOC105058352, LOC105058358, LOC105058363, LOC105058368, LOC105058369, LOC105058372, LOC105058386, LOC105058387, LOC105058400, LOC105058404, LOC105058417, LOC105058431, LOC105058439, LOC105058442, LOC105058447, LOC105058451, LOC105058478, LOC105058491, LOC105058495, LOC105058507,
LOC105058512, LOC105058519, LOC105058527, LOC105058528, LOC105058530, LOC105058531, LOC105058532, LOC105058534, LOC105058541, LOC105058567, LOC105058568, LOC105058570, LOC105058571, LOC105058575, LOC105058579, LOC105058594, LOC105058597, LOC105058616, LOC105058630, LOC105058643, LOC105058644, LOC105058655, LOC105058659, LOC105058665, LOC105058668,
LOC105058688, LOC105058712, LOC105058715, LOC105058724, LOC105058740, LOC105058749, LOC105058755, LOC105058778, LOC105058779, LOC105058791, LOC105058802, LOC105058804, LOC105058806, LOC105058822, LOC105058830, LOC105058832, LOC105058834, LOC105058836, LOC105058840, LOC105058841, LOC105058847, LOC105058860, LOC105058863, LOC105058872, LOC105058882,
LOC105058894, LOC105058903, LOC105058911, LOC105058919, LOC105058931, LOC105058958, LOC105058971, LOC105058972, LOC105058985, LOC105059004, LOC105059005, LOC105059009, LOC105059010, LOC105059011, LOC105059015, LOC105059020, LOC105059039, LOC105059042, LOC105059047, LOC105059055, LOC105059057, LOC105059065, LOC105059068, LOC105059070, LOC105059081,
LOC105059083, LOC105059087, LOC105059136, LOC105059148, LOC105059150, LOC105059157, LOC105059168, LOC105059171, LOC105059174, LOC105059178, LOC105059180, LOC105059193, LOC105059197, LOC105059198, LOC105059206, LOC105059209, LOC105059210, LOC105059211, LOC105059213, LOC105059224, LOC105059227, LOC105059241, LOC105059243, LOC105059246, LOC105059261,
LOC105059268, LOC105059273, LOC105059274, LOC105059280, LOC105059281, LOC105059299, LOC105059317, LOC105059321, LOC105059343, LOC105059349, LOC105059353, LOC105059355, LOC105059385, LOC105059392, LOC105059393, LOC105059396, LOC105059405, LOC105059406, LOC105059409, LOC105059425, LOC105059432, LOC105059442, LOC105059450, LOC105059453, LOC105059467,
LOC105059485, LOC105059486, LOC105059503, LOC105059513, LOC105059517, LOC105059531, LOC105059535, LOC105059540, LOC105059545, LOC105059547, LOC105059549, LOC105059554, LOC105059568, LOC105059572, LOC105059574, LOC105059603, LOC105059613, LOC105059620, LOC105059623, LOC105059631, LOC105059632, LOC105059641, LOC105059644, LOC105059654, LOC105059671,
LOC105059672, LOC105059691, LOC105059695, LOC105059704, LOC105059717, LOC105059724, LOC105059728, LOC105059732, LOC105059733, LOC105059734, LOC105059759, LOC105059764, LOC105059765, LOC105059779, LOC105059783, LOC105059787, LOC105059801, LOC105059836, LOC105059865, LOC105059887, LOC105059896, LOC105059911, LOC105059923, LOC105059950, LOC105059958,
LOC105059984, LOC105060002, LOC105060012, LOC105060014, LOC105060015, LOC105060047, LOC105060079, LOC105060087, LOC105060124, LOC105060125, LOC105060128, LOC105060131, LOC105060133, LOC105060146, LOC105060147, LOC105060152, LOC105060155, LOC105060157, LOC105060175, LOC105060177, LOC105060203, LOC105060206, LOC105060207, LOC105060210, LOC105060234,
LOC105060243, LOC105060252, LOC105060267, LOC105060271, LOC105060301, LOC105060302, LOC105060306, LOC105060308, LOC105060314, LOC105060353, LOC105060358, LOC105060381, LOC105060392, LOC105060411, LOC105060412, LOC105060413, LOC105060415, LOC105060417, LOC105060418, LOC105060426, LOC105060430, LOC105060457, LOC105060461, LOC105060480, LOC105060482,
LOC105060488, LOC105060490, LOC105060518, LOC105060521, LOC105060536, LOC105060545, LOC105060548, LOC105060563, LOC105060567, LOC105060585, LOC105060587, LOC105060592, LOC105060594, LOC105060620, LOC105060621, LOC105060629, LOC105060638, LOC105060642, LOC105060648, LOC105060659, LOC105060664, LOC105060670, LOC105060677, LOC105060682, LOC105060686,
LOC105060716, LOC105060756, LOC105060761, LOC105060775, LOC105060782, LOC105060789, LOC105060792, LOC105060794, LOC105060818, LOC105060822, LOC105060839, LOC105060845, LOC105060856, LOC105060858, LOC105060869, LOC105060876, LOC105060904, LOC105060921, LOC105060923, LOC105060945, LOC105060946, LOC105060970, LOC105060972, LOC105060974, LOC105060985,
LOC105060988, LOC105061008, LOC105061009, LOC105061026, LOC105061035, LOC105061043, LOC105061046, LOC105061048, LOC105061057, LOC105061062, LOC105061068, LOC105061069, LOC105061074, LOC105061082, LOC105061090, LOC105061101, LOC105061107, LOC105061114, LOC105061129, LOC105061133, LOC105061145, LOC105061155, LOC105061162, LOC105061169, LOC105061177,
LOC105061182, LOC105061188, LOC105061210, LOC105061212, LOC105061221, LOC105061229, LOC105061237, LOC105061271, LOC105061283, LOC105061292, LOC105061302, LOC105061318, LOC105061325, LOC105061329, LOC105061346, LOC105061365, LOC105061409, LOC105061417, LOC105061419, LOC105061422, LOC105061425, LOC105061432, LOC105061458, LOC105061460, LOC105061463,
LOC105061464, LOC105061469, LOC105061492, LOC105061496, LOC105061497, LOC105061500, LOC105061502, LOC105061507, LOC105061508, LOC105061509, LOC105061515, LOC105061522, LOC105061537, LOC105061542, LOC105061546, LOC105061557, LOC105061567, LOC105061577, LOC105061580, LOC105061583, TRNAA-AGC, TRNAA-CGC, TRNAE-CUC, TRNAF-GAA, TRNAG-UCC,
TRNAK-CUU, TRNAM-CAU, TRNAP-AGG, TRNAP-CGG, TRNAQ-CUG, TRNAR-UCG, TRNAR-UCU, TRNAS-GCU, TRNAT-CGU, TRNAT-UGU
